Organism: Zea mays
Source: MapMan bin assignment (PLAZA 5.0)

Genes assigned to this bin (1):
- LOC100277920 (uncharacterized LOC100277920)

MapMan bin: Solute transport > carrier-mediated transport > CDF superfamily > CDF family > iron/zinc cation transporter (Fe/Zn-CDF)
Identifier: 24.2.9.2.1
Parent bin: Solute transport > carrier-mediated transport > CDF superfamily > CDF family
